EMBL GEMs Arenibacter certesii DSM 19833: Exchange and demand reactions
Organism: Arenibacter certesii DSM 19833
134 reactions.

Boundary reactions, extracellular space, both ways: D-Glucose; H2O; H+; 2-Phosphoglycolate; L-Leucine; 3-Methylbutanoic acid; 3-Oxoadipate; 4-Hydroxybenzaldehyde; L-Alanine; Chloride; 5-Dehydro-D-gluconate; L-Arabinose; Acetaldehyde; Acetate; Choline; 4-Amino-4-deoxy-L-arabinose modified core oligosaccharide lipid A; Phosphate; Adenosine; Ammonium; L-Malate; D-Alanyl-D-alanine; L-Asparagine; L-Glutamine; L-Arginine; Maltose; Amylose (n=300 repeat units, alpha-1,4-glc); D Arabinose; Fe3+; L-Lysine; Ornithine; L-Aspartate; Potassium; L-Proline; Cellobiose; Methanol; Butyrate (n-C4:0); Benzaldehyde; Benzoate; Calcium; Choline sulfate; Citrate; Magnesium; Mn2+; Co2+; Zinc; Succinate; Formate; CO2; Cu2+; Cu+; O2; L-Glutamate; Cytidine; Deoxyadenosine; Deoxycytidine; Dimethyl sulfide; Dimethyl sulfoxide; Deoxyribose; Deoxyuridine; Ethanol; H2; Fe2+; Enterochelin; Fe-enterobactin; Ferrioxamine-B-fe; Ferrioxamine-B; D-Fructose; L-Fucose; Sn-Glycero-3-phosphoethanolamine; D-Galactose; L-Galactonate; Galactitol; Reduced glutathione; D-Gluconate; D-Glucuronate; Glycerol 3-phosphate; D-Glyceraldehyde; Glycine betaine; Glycolate; Glycogen (n=1500 repeat units) (glc alpha 1,4/6 glc); Glycerol; 4-Amino-4-deoxy-L-arabinose modified core oligosaccharide lipid A (G. metallireducens, variant 2); Guanine; Hydrogen sulfide; 4-Hydroxyphenylacetate; Hypoxanthine; Taurine; Isobutyrate; L-Idonate; L-Isoleucine; Myo-Inositol; KDO(2)-lipid IV(A); Lactose; L-alanine-D-glutamate; L-Lactate; Laminaribiose; Laminarin (n=30 repeat units, beta -1,3 glc); L-Lyxose; Mannotetraose; Melibiose; Molybdate; Undecaprenyl diphosphate; NMN; Nitrite; Nitrate; Nitric oxide; Uridine; (O16 antigen)x4 core oligosaccharide lipid A; Phenylacetic acid; (R)-Pantothenate; Propionate (n-C3:0); L-Prolinylglycine; Putrescine; Pyridoxine; Pyruvate; Sulfate; L-Valine; Raffinose; Ribitol; Spermidine; Urea; D-Sorbitol; Sulfur; Thiamin; Thymidine; Toluene; Trehalose; Undecaprenyl phosphate; D-Xylose.
Boundary reactions, cytosol, leaves the system: 5'-deoxyribose; Bis-molybdopterin guanine dinucleotide; Heme O; Lipoate (protein bound); Siroheme.